(S)-3-hydroxy-3-methylglutaryl-CoA degradation in Geobacter metallireducens GS-15

Class: Metabolic intermediate metabolism. Proteins placed by automatic annotation (unreviewed entries).

Sub-pathway: acetoacetate from (S)-3-hydroxy-3-methylglutaryl-CoA
Step 1 of 1: hydroxymethylglutaryl-CoA lyase (EC 4.1.3.4). Genes: Gmet_3293 (Q39QG8)
  (3S)-3-hydroxy-3-methylglutaryl-CoA = acetoacetate + acetyl-CoA [RHEA:24404]
